Isopentenyl diphosphate biosynthesis via mevalonate pathway in Carnobacterium iners

Class: Isoprenoid biosynthesis. Proteins placed by automatic annotation (unreviewed entries).

Other members. Genes: SAMN04488700_1306 (A0A1X7N336), SAMN04488700_1304 (A0A1X7N4C8)
